Galactose metabolism in Streptomyces lonarensis

Class: Carbohydrate metabolism. Proteins placed by automatic annotation (unreviewed entries).

Member: UDP-glucose--hexose-1-phosphate uridylyltransferase (EC 2.7.7.12). Genes: galT (HCN56_23155, A0A7X6D5E2)
  alpha-D-galactose 1-phosphate + UDP-alpha-D-glucose = alpha-D-glucose 1-phosphate + UDP-alpha-D-galactose [RHEA:13989]
Member: UDP-glucose 4-epimerase (EC 5.1.3.2). Genes: galE (HCN56_13370, A0A7X6D1Q4)
  UDP-alpha-D-glucose = UDP-alpha-D-galactose [RHEA:22168]
